A KEGG organism pathway
Organism: Qipengyuania aurantiaca (Prokaryotes > Bacteria > Alphaproteobacteria > Qipengyuania)
Derived from the reference map by orthology, which does not show that the pathway is active here.
Only part of this genome's gene assignments is listed here.

Genes
* K3148_11640: NADP-dependent isocitrate dehydrogenase [K00031; EC 1.1.1.42]
* K3148_07670: CoA transferase [K01796; EC 5.1.99.4]
* K3148_05140: long-chain fatty acid--CoA ligase [K01897; EC 6.2.1.3]
* K3148_05535: long-chain fatty acid--CoA ligase [K01897; EC 6.2.1.3]
* nudC (K3148_00845): NAD(+) diphosphatase [K03426; EC 3.6.1.22]
* K3148_03680: catalase [K03781; EC 1.11.1.6]
* K3148_08225: superoxide dismutase [K04564; EC 1.15.1.1]
* K3148_04560: superoxide dismutase family protein [K04565; EC 1.15.1.1]

Name of this pathway: Peroxisome - Qipengyuania aurantiaca
KEGG pathway qar04146
Class: Cellular Processes > Transport and catabolism

Peroxisomes are essential organelles that play a key role in redox signalling and lipid homeostasis. They contribute to many crucial metabolic processes such as fatty acid oxidation, biosynthesis of ether lipids and free radical detoxification. The biogenesis of peroxisomes starts with the early peroxins PEX3, PEX16 and PEX19 and proceeds via several steps. The import of membrane proteins into peroxisomes needs PEX19 for recognition, targeting and insertion via docking at PEX3. Matrix proteins in the cytosol are recognized by peroxisomal targeting signals (PTS) and transported to the docking complex at the peroxisomal membrane. Peroxisomes' deficiencies lead to severe and often fatal inherited peroxisomal disorders (PD). PDs are usually classified in two groups. The first group is disorders of peroxisome biogenesis which include Zellweger syndrome, and the second group is single peroxisomal enzyme deficiencies.
